beta-Alanine metabolism - Brevundimonas fontaquae
KEGG pathway bfq00410
Organism: Brevundimonas fontaquae (Prokaryotes > Bacteria > Alphaproteobacteria > Brevundimonas)
Derived from the reference map by orthology, which does not show that the pathway is active here.
Only part of this genome's gene assignments is listed here.
Class: Metabolism > Metabolism of other amino acids

## Reactions
* beta-Alanine => Pantothenate. ATP + (R)-Pantoate + beta-Alanine <=> AMP + Diphosphate + Pantothenate (R02473, EC 6.3.2.1). Catalysed by pantoate--beta-alanine ligase: JX001_12030.
